Malonyl-CoA biosynthesis in Marinomonas alcarazii

Class: Lipid metabolism. Proteins placed by automatic annotation (unreviewed entries).

Sub-pathway: malonyl-CoA from acetyl-CoA
Step 1 of 1: biotin carboxylase (EC 6.3.4.14). Genes: DFP75_101244 (A0A318VKH6)
  N(6)-biotinyl-L-lysyl-[protein] + hydrogencarbonate + ATP = N(6)-carboxybiotinyl-L-lysyl-[protein] + ADP + phosphate + H(+) [RHEA:13501]
Step 1 of 1: acetyl-CoA carboxytransferase (EC 2.1.3.15). Genes: accA (DFP75_11167, A0A318UTY8), accD (DFP75_101703, A0A318V7S7)
  N(6)-carboxybiotinyl-L-lysyl-[protein] + acetyl-CoA = N(6)-biotinyl-L-lysyl-[protein] + malonyl-CoA [RHEA:54728]
